Organism: Oropetium thomaeum
Source: MapMan bin assignment (PLAZA 5.0)

Genes assigned to this bin (1):
- Ot_Chr9_g14501

MapMan bin: Multi-process regulation > phosphatidylinositol and inositol phosphate system > degradation > phosphatidylinositol 3-phosphate phosphatase (MTM)
Identifier: 27.5.2.6
Parent bin: Multi-process regulation > phosphatidylinositol and inositol phosphate system > degradation
